# Coenzyme metabolism > prenylquinone biosynthesis > ubiquinone biosynthesis > C-methyltransferase (COQ5)

Organism: Brassica oleracea
Source: MapMan bin assignment (PLAZA 5.0)

Genes assigned to this bin (3):
- BolC2t07562H
- BolC3t13947H
- BolC9t57763H

Identifier: 7.8.3.3
Parent bin: Coenzyme metabolism > prenylquinone biosynthesis > ubiquinone biosynthesis
